Organism: Chlorella sorokiniana. Proteins placed by automatic annotation (unreviewed entries).

Member: alpha-1,3-mannosyl-glycoprotein 2-beta-N-acetylglucosaminyltransferase (EC 2.4.1.101). Genes: C2E21_8865 (A0A2P6TDC6)
  N(4)-(alpha-D-Man-(1->3)-[alpha-D-Man-(1->3)-[alpha-D-Man-(1->6)]-alpha-D-Man-(1->6)]-beta-D-Man-(1->4)-beta-D-GlcNAc-(1->4)-beta-D-GlcNAc)-L-asparaginyl-[protein] (N-glucan mannose isomer 5A1,2) + UDP-N-acetyl-alpha-D-glucosamine = N(4)-{beta-D-GlcNAc-(1->2)-alpha-D-Man-(1->3)-[alpha-D-Man-(1->3)-[alpha-D-Man-(1->6)]-alpha-D-Man-(1->6)]-beta-D-Man-(1->4)-beta-D-GlcNAc-(1->4)-beta-D-GlcNAc}-L-asparaginyl-[protein] + UDP + H(+) [RHEA:11456]
Member: UDP-N-acetylglucosamine--dolichyl-phosphate N-acetylglucosaminephosphotransferase (EC 2.7.8.15). Genes: C2E21_8741 (A0A2P6TDN7)
  a di-trans,poly-cis-dolichyl phosphate + UDP-N-acetyl-alpha-D-glucosamine = an N-acetyl-alpha-D-glucosaminyl-diphospho-di-trans,poly-cis-dolichol + UMP [RHEA:13289]
Member: CDP-diacylglycerol--serine O-phosphatidyltransferase (EC 2.7.8.8). Genes: C2E21_4347 (A0A2P6TSR2)
  a CDP-1,2-diacyl-sn-glycerol + L-serine = a 1,2-diacyl-sn-glycero-3-phospho-L-serine + CMP + H(+) [RHEA:16913]
Member: dolichyl-phosphate beta-D-mannosyltransferase (EC 2.4.1.83). Genes: C2E21_7232 (A0A2P6TI13)
  a di-trans,poly-cis-dolichyl phosphate + GDP-alpha-D-mannose = a di-trans,poly-cis-dolichyl beta-D-mannosyl phosphate + GDP [RHEA:21184]
Member: dolichyl-diphosphooligosaccharide--protein glycotransferase (EC 2.4.99.18). Genes: C2E21_9460 (A0A2P6TBB8)
  a di-trans,poly-cis-dolichyl diphosphooligosaccharide + L-asparaginyl-[protein] = N(4)-(oligosaccharide-(1->4)-N-acetyl-beta-D-glucosaminyl-(1->4)-N-acetyl-beta-D-glucosaminyl)-L-asparaginyl-[protein] + a di-trans,poly-cis-dolichyl diphosphate + H(+) [RHEA:22980]
Member: GDP-Man:Man1GlcNAc2-PP-dolichol alpha-1,3-mannosyltransferase (EC 2.4.1.132); GDP-Man:Man2GlcNAc2-PP-dolichol alpha-1,6-mannosyltransferase (EC 2.4.1.257). Genes: C2E21_4996 (A0A2P6TPF4)
  a beta-D-Man-(1->4)-beta-D-GlcNAc-(1->4)-alpha-D-GlcNAc-diphospho-di-trans,poly-cis-dolichol + GDP-alpha-D-mannose = an alpha-D-Man-(1->3)-beta-D-Man-(1->4)-beta-D-GlcNAc-(1->4)-alpha-D-GlcNAc-diphospho-di-trans,poly-cis-dolichol + GDP + H(+) [RHEA:29515]
  an alpha-D-Man-(1->3)-beta-D-Man-(1->4)-beta-D-GlcNAc-(1->4)-alpha-D-GlcNAc-diphospho-di-trans,poly-cis-dolichol + GDP-alpha-D-mannose = an alpha-D-Man-(1->3)-[alpha-D-Man-(1->6)]-beta-D-Man-(1->4)-beta-D-GlcNAc-(1->4)-alpha-D-GlcNAc-diphospho-di-trans,poly-cis-dolichol + GDP + H(+) [RHEA:29519]
Member: dolichyl-P-Man:Man7GlcNAc2-PP-dolichol alpha-1,6-mannosyltransferase (EC 2.4.1.260). Genes: C2E21_4150 (A0A2P6TST7)
  an alpha-D-Man-(1->2)-alpha-D-Man-(1->2)-alpha-D-Man-(1->3)-[alpha-D-Man-(1->2)-alpha-D-Man-(1->3)-alpha-D-Man-(1->6)]-beta-D-Man-(1->4)-beta-D-GlcNAc-(1->4)-alpha-D-GlcNAc-diphospho-di-trans,poly-cis-dolichol + a di-trans,poly-cis-dolichyl beta-D-mannosyl phosphate = an alpha-D-Man-(1->2)-alpha-D-Man-(1->2)-alpha-D-Man-(1->3)-[alpha-D-Man-(1->2)-alpha-D-Man-(1->3)-[alpha-D-Man-(1->6)]-alpha-D-Man-(1->6)]-beta-D-Man-(1->4)-beta-D-GlcNAc-(1->4)-alpha-D-GlcNAc-diphospho-di-trans,poly-cis-dolichol + a di-trans,poly-cis-dolichyl phosphate + H(+) [RHEA:29535]
Member: ditrans,polycis-polyprenyl diphosphate synthase [(2E,6E)-farnesyl diphosphate specific] (EC 2.5.1.87). Genes: C2E21_9554 (A0A2P6TB38)
  n isopentenyl diphosphate + (2E,6E)-farnesyl diphosphate = a di-trans,poly-cis-polyprenyl diphosphate + n diphosphate [RHEA:53008]
Other members. Genes: C2E21_9364 (A0A2P6TBT1), C2E21_9242 (A0A2P6TC16), C2E21_9183 (A0A2P6TC53), C2E21_7951 (A0A2P6TFX9), C2E21_7545 (A0A2P6THB4), C2E21_6796 (A0A2P6TJW7), C2E21_5738 (A0A2P6TM58), C2E21_5403 (A0A2P6TNC4), C2E21_4204 (A0A2P6TSG0), C2E21_4155 (A0A2P6TTY4), C2E21_2152 (A0A2P6TXU6), C2E21_2613 (A0A2P6TYA0), C2E21_1418 (A0A2P6U0F1), C2E21_1536 (A0A2P6U158), C2E21_1559 (A0A2P6U197), C2E21_0987 (A0A2P6U263), C2E21_0310 (A0A2P6U3R5), C2E21_0673 (A0A2P6U4F9), C2E21_0652 (A0A2P6U5F0)

Pathway: protein glycosylation (protein modification) in Chlorella sorokiniana.
